Bile acid biosynthesis in Catharus fuscescens

Class: Lipid metabolism. Proteins placed by automatic annotation (unreviewed entries).

Other members. Genes: Cyp7a1 (CATFUS_R07201, A0A7L2D667)
